Ascorbate and aldarate metabolism - Paucibacter sp. KCTC 42545
KEGG pathway pkt00053
Organism: Paucibacter sp. KCTC 42545 (Prokaryotes > Bacteria > Betaproteobacteria > Roseateles)
Genes are placed on KEGG's reference pathway by orthology. The organism may not use every step.
Only part of this genome's gene assignments is listed here.
Class: Metabolism > Carbohydrate metabolism

[UDP-GlcA/GalA biosynthesis, UDP-Glc => UDP-GlcA => UDP-GalA (module M00999, complete in this genome)]
1) UDP-glucose => UDP-glucuronate. UDP-glucose + H2O + 2 NAD+ <=> UDP-glucuronate + 2 NADH + 2 H+ (R00286, EC 1.1.1.22). Catalysed by UDPglucose 6-dehydrogenase: AT984_13565.
2) UDP-glucuronate <=> UDP-D-galacturonate (R01385, EC 5.1.3.6). Catalysed by UDP-glucuronate 4-epimerase: AT984_13570.

[Modules complete in this genome]
UDP-GlcA/GalA biosynthesis, UDP-Glc => UDP-GlcA => UDP-GalA (M00999)
